Phosphonate and phosphinate metabolism - Mucilaginibacter rubeus
KEGG pathway mrub00440
Organism: Mucilaginibacter rubeus (Prokaryotes > Bacteria > Bacteroidota > Mucilaginibacter)
Genes are placed on KEGG's reference pathway by orthology. The organism may not use every step.
Class: Metabolism > Metabolism of other amino acids

## Reactions
* Phosphonoacetate => Acetate. Phosphonoacetate + H2O <=> Acetate + Orthophosphate (R00318, EC 3.11.1.2). Catalysed by phosphonoacetate hydrolase: DEO27_027060.
* Methylphosphonate => alpha-D-Ribose 1-methylphosphonate 5-triphosphate. ATP + Methylphosphonate <=> alpha-D-Ribose 1-methylphosphonate 5-triphosphate + Adenine (R10185, EC 2.7.8.37). Catalysed by alpha-D-ribose 1-methylphosphonate 5-triphosphate synthase subunit PhnL: DEO27_002750; alpha-D-ribose 1-methylphosphonate 5-triphosphate synthase subunit PhnI: DEO27_002735; alpha-D-ribose 1-methylphosphonate 5-triphosphate synthase subunit PhnH: phnH (DEO27_002730).
* alpha-D-Ribose 1-methylphosphonate 5-triphosphate => alpha-D-Ribose 1-methylphosphonate 5-phosphate. alpha-D-Ribose 1-methylphosphonate 5-triphosphate + H2O <=> alpha-D-Ribose 1-methylphosphonate 5-phosphate + Diphosphate (R10186, EC 3.6.1.63). Catalysed by alpha-D-ribose 1-methylphosphonate 5-triphosphate diphosphatase: DEO27_002755, DEO27_002800.
* alpha-D-Ribose 1-methylphosphonate 5-phosphate => Methane + alpha-D-Ribose 1,2-cyclic phosphate 5-phosphate. alpha-D-Ribose 1-methylphosphonate 5-phosphate + S-Adenosyl-L-methionine + Reduced acceptor <=> alpha-D-Ribose 1,2-cyclic phosphate 5-phosphate + Methane + L-Methionine + 5'-Deoxyadenosine + Acceptor (R10204, EC 4.7.1.1). Catalysed by alpha-D-ribose 1-methylphosphonate 5-phosphate C-P lyase: DEO27_002740.
* alpha-D-Ribose 1,2-cyclic phosphate 5-phosphate => D-Ribose 1,5-bisphosphate. alpha-D-Ribose 1,2-cyclic phosphate 5-phosphate + H2O <=> D-Ribose 1,5-bisphosphate (R10205, EC 3.1.4.55). Catalysed by phosphoribosyl 1,2-cyclic phosphate phosphodiesterase: DEO27_000880.
* (2-Amino-1-hydroxyethyl)phosphonate => Glycine. (2-Amino-1-hydroxyethyl)phosphonate + Oxygen <=> Glycine + Orthophosphate (R10722, EC 1.13.11.78). Catalysed by 2-amino-1-hydroxyethylphosphonate dioxygenase (glycine-forming): DEO27_029700.
